CDP-diacylglycerol biosynthesis in Shigella sonnei Ss046

Class: Phospholipid metabolism. Proteins placed by automatic annotation (unreviewed entries).

Sub-pathway: CDP-diacylglycerol from sn-glycerol 3-phosphate
Step 2 of 3: 1-acylglycerol-3-phosphate O-acyltransferase (EC 2.3.1.51). Genes: plsC (SSON_3160, Q3YXL8)
  a 1-acyl-sn-glycero-3-phosphate + an acyl-CoA = a 1,2-diacyl-sn-glycero-3-phosphate + CoA [RHEA:19709]
Step 3 of 3: phosphatidate cytidylyltransferase (EC 2.7.7.41). Genes: cdsA (SSON_0187, Q3Z5I3)
  a 1,2-diacyl-sn-glycero-3-phosphate + CTP + H(+) = a CDP-1,2-diacyl-sn-glycerol + diphosphate [RHEA:16229]
